A KEGG organism pathway
Organism: Nostoc edaphicum (Prokaryotes > Bacteria > Cyanobacteriota > Nostoc)
The steps and any description are KEGG's general ones. This genome's genes are matched to them by orthology.

[Reactions]
Succinate + Quinone => Fumarate + Hydroquinone. Quinone + Succinate <=> Hydroquinone + Fumarate (R02164, EC 1.3.5.1). Catalysed by succinate dehydrogenase flavoprotein subunit: HUN01_16220; succinate dehydrogenase iron-sulfur subunit: HUN01_18015; succinate dehydrogenase cytochrome b subunit: HUN01_26825.
Ubiquinone + NADH + H+ => Ubiquinol + NAD+. Ubiquinone + NADH + H+ + 4 H+ <=> Ubiquinol + NAD+ + 4 H+ (R11945, EC 7.1.1.2). Catalysed by NAD(P)H-quinone oxidoreductase subunit 1: nuoH (HUN01_26195); NAD(P)H-quinone oxidoreductase subunit 2: HUN01_15045; NAD(P)H-quinone oxidoreductase subunit 3: ndhC (HUN01_08935); NAD(P)H-quinone oxidoreductase subunit 4: HUN01_10215, HUN01_10585, HUN01_12515, HUN01_16815, HUN01_31075; NAD(P)H-quinone oxidoreductase subunit 4L: nuoK (HUN01_26180); NAD(P)H-quinone oxidoreductase subunit 5: HUN01_12505, HUN01_16810, HUN01_31100; NAD(P)H-quinone oxidoreductase subunit 6: HUN01_26185; NAD(P)H-quinone oxidoreductase subunit H: HUN01_15320, HUN01_25810; NAD(P)H-quinone oxidoreductase subunit I: ndhI (HUN01_26190); NAD(P)H-quinone oxidoreductase subunit J: HUN01_08945; NAD(P)H-quinone oxidoreductase subunit K: HUN01_08940; NAD(P)H-quinone oxidoreductase subunit L: ndhL (HUN01_07150); NAD(P)H-quinone oxidoreductase subunit M: HUN01_25930; NAD(P)H-quinone oxidoreductase subunit N: ndhN (HUN01_26385); bidirectional [NiFe] hydrogenase diaphorase subunit: hoxE (HUN01_33325); bidirectional [NiFe] hydrogenase diaphorase subunit: HUN01_33330; bidirectional [NiFe] hydrogenase diaphorase subunit: hoxU (HUN01_33335).

[Other genes on the map]
HUN01_13770: NAD(P)/FAD-dependent oxidoreductase [K03885; EC 1.6.5.9]
HUN01_14010: NAD(P)/FAD-dependent oxidoreductase [K03885; EC 1.6.5.9]
HUN01_22795: NAD(P)/FAD-dependent oxidoreductase [K03885; EC 1.6.5.9]
HUN01_08405: protoheme IX farnesyltransferase [K02257; EC 2.5.1.141]
HUN01_02660: heme-copper oxidase subunit III [K02276; EC 7.1.1.9]
HUN01_04935: heme-copper oxidase subunit III [K02276; EC 7.1.1.9]
HUN01_08425: heme-copper oxidase subunit III [K02276; EC 7.1.1.9]
HUN01_11185: heme-copper oxidase subunit III [K02276; EC 7.1.1.9]
ctaD (HUN01_02665): cytochrome c oxidase subunit I [K02274; EC 7.1.1.9]
ctaD (HUN01_04940): cytochrome c oxidase subunit I [K02274; EC 7.1.1.9]
ctaD (HUN01_08420): cytochrome c oxidase subunit I [K02274; EC 7.1.1.9]
ctaD (HUN01_11180): cytochrome c oxidase subunit I [K02274; EC 7.1.1.9]
HUN01_02670: cytochrome c oxidase subunit II [K02275; EC 7.1.1.9]
HUN01_04945: cytochrome c oxidase subunit II [K02275; EC 7.1.1.9]
HUN01_08415: cytochrome c oxidase subunit II [K02275; EC 7.1.1.9]
HUN01_11175: cytochrome c oxidase subunit II [K02275; EC 7.1.1.9]
HUN01_08410: heme A synthase [K02259; EC 1.17.99.9]
HUN01_02650: cytochrome ubiquinol oxidase subunit I [K00425; EC 7.1.1.7]
HUN01_30850: cytochrome ubiquinol oxidase subunit I [K00425; EC 7.1.1.7]
cydB (HUN01_02645): cytochrome d ubiquinol oxidase subunit II [K00426; EC 7.1.1.7]
cydB (HUN01_30845): cytochrome d ubiquinol oxidase subunit II [K00426; EC 7.1.1.7]
atpA (HUN01_30700): F0F1 ATP synthase subunit alpha [K02111; EC 7.1.2.2, 7.2.2.1]
atpD (HUN01_25970): F0F1 ATP synthase subunit beta [K02112; EC 7.1.2.2, 7.2.2.1]
HUN01_30705: F0F1 ATP synthase subunit gamma [K02115]
HUN01_30695: F0F1 ATP synthase subunit delta [K02113]
HUN01_25965: F0F1 ATP synthase subunit epsilon [K02114]
HUN01_30675: F0F1 ATP synthase subunit A [K02108]
HUN01_30685: F0F1 ATP synthase subunit B' [K02109]
HUN01_30690: F0F1 ATP synthase subunit B [K02109]
atpE (HUN01_30680): ATP synthase F0 subunit C [K02110]
HUN01_15710: inorganic diphosphatase [K01507; EC 3.6.1.1]
HUN01_34735: inorganic pyrophosphatase [K01507; EC 3.6.1.1]
ppk1 (HUN01_21000): polyphosphate kinase 1 [K00937; EC 2.7.4.1]
ppk2 (HUN01_23000): polyphosphate kinase 2 [K22468; EC 2.7.4.34]

The pathway described above: Oxidative phosphorylation - Nostoc edaphicum
KEGG pathway ned00190
Class: Metabolism > Energy metabolism

[Modules complete in this genome]
NAD(P)H:quinone oxidoreductase, chloroplasts and cyanobacteria (M00145)
Cytochrome c oxidase, prokaryotes (M00155)
F-type ATPase, prokaryotes and chloroplasts (M00157)
